2740517.4 (emmamglass/ProbioticsAndWomensHealth): Riboflavin metabolism
Organism: Pseudomonas urethralis
10 reactions and 15 genes.
The model file names no subsystems; reactions are grouped by the subsystem or pathway that their identifiers have in BiGG, VMH, KEGG or MetaCyc, so a group may be only a fragment of its pathway.
Gene identifiers with a prefix, such as sma:SAVERM_2208, appear to be sequence matches in KEGG and can belong to other species.

1. 5-Amino-6-(5-Phosphoribitylamino)Uracil:Nadp+ 1'-Oxidoreductase, EC 1.1.1.193
   5-Amino-6--5-phosphoribitylaminouracil + NADP ⇌ 5-Amino-6--5-phosphoribosylaminouracil + NADPH + H+  (cytosol)
   Genes: sma:SAVERM_2208 or ppun:PP4_05500

2. GTP 7,8-8,9-dihydrolase (diphosphate-forming), EC 3.5.4.25
   3 H2O + GTP → 2,5-Diamino-6-(5'-phosphoribosylamino)-4-pyrimidineone + PPi + Formate + 3 H+  (cytosol)
   Genes: ppg:PputGB1_0568 or ppuh:B479_16280 or arn:CGK93_10245 or ppg:PputGB1_0562 or nsi:A6J88_11785

3. 2,5-Diamino-6-hydroxy-4-(5-phosphoribosylamino)-pyrimidine 2-aminohydrolase, EC 3.5.4.26
   H2O + H+ + 2,5-Diamino-6-(5'-phosphoribosylamino)-4-pyrimidineone → NH3 + 5-Amino-6--5-phosphoribosylaminouracil  (cytosol)
   Genes: ppun:PP4_05500

4. 3,4-Dihydroxy-2-butanone 4-phosphate synthase, EC 4.1.99.12
   D-Ribulose5-phosphate → 3-4-dihydroxy-2-butanone4-phosphate + Formate + H+  (cytosol)
   Genes: ppuh:B479_16280 or psec:CCOS191_4792 or ppg:PputGB1_0562 or nsi:A6J88_11785

5. 5-amino-6-(D-ribitylamino)uracil butanedionetransferase, EC 2.5.1.78
   4--1-D-Ribitylamino-5-aminouracil + 3-4-dihydroxy-2-butanone4-phosphate → 2 H2O + Phosphate + H+ + 6-7-Dimethyl-8--1-D-ribityllumazine  (cytosol)
   Genes: psv:PVLB_22620

6. 6,7-Dimethyl-8-(1-D-ribityl)lumazine:6,7-dimethyl-8-(1-D-ribityl), EC 2.5.1.9
   2 6-7-Dimethyl-8--1-D-ribityllumazine + H+ → Riboflavin + 4--1-D-Ribitylamino-5-aminouracil  (cytosol)
   Genes: ppt:PPS_2995 or ppun:PP4_05510

7. ATP:riboflavin 5'-phosphotransferase, EC 2.7.1.26
   ATP + Riboflavin ⇌ ADP + FMN  (cytosol)
   Genes: sbr:SY1_23010 or ppud:DW66_0621

8. ATP:FMN adenylyltransferase, EC 2.7.7.2
   ATP + FMN → PPi + FAD  (cytosol)
   Genes: sbr:SY1_23010 or ppud:DW66_0621

9. Fmn Hydrolase, EC 3.1.3.-, 3.1.3.102, 3.1.3.2
   H2O + FMN → Phosphate + H+ + Riboflavin  (cytosol)
   Genes: ppg:PputGB1_5292 or erm:EYR00_04730

10. 5-amino-6-(5-phosphoribitylamino)uracil phosphatase, EC 3.1.3.-, 3.1.3.104
   H2O + 5-Amino-6--5-phosphoribitylaminouracil → Phosphate + 4--1-D-Ribitylamino-5-aminouracil  (cytosol)
   Genes: ppg:PputGB1_5292 or erm:EYR00_04730